7-cyano-7-deazaguanine biosynthesis in Thiomicrospira aerophila AL3

Class: Purine metabolism. Proteins placed by automatic annotation (unreviewed entries).

Member: 6-carboxytetrahydropterin synthase (EC 4.1.2.50). Genes: THIAE_03760 (W0DQX7)
  7,8-dihydroneopterin 3'-triphosphate + H2O = 6-carboxy-5,6,7,8-tetrahydropterin + triphosphate + acetaldehyde + 2 H(+) [RHEA:27966]
Member: 7-carboxy-7-deazaguanine synthase (EC 4.3.99.3). Genes: queE (THIAE_06485, W0DWT1)
  6-carboxy-5,6,7,8-tetrahydropterin + H(+) = 7-carboxy-7-carbaguanine + NH4(+) [RHEA:27974]
Member: 7-cyano-7-deazaguanine synthase (EC 6.3.4.20). Genes: queC (THIAE_03840, W0DVY4)
  7-carboxy-7-carbaguanine + NH4(+) + 2 ATP = 7-cyano-7-carbaguanine + 2 AMP + 2 diphosphate + 2 H(+) [RHEA:27982]
